Carbapenem biosynthesis - Psychroflexus sp. ALD_RP9
KEGG pathway psyd00332
Organism: Psychroflexus sp. ALD_RP9 (Prokaryotes > Bacteria > Bacteroidota > Psychroflexus)
Derived from the reference map by orthology, which does not show that the pathway is active here.
Only part of this genome's gene assignments is listed here.
Class: Metabolism > Biosynthesis of other secondary metabolites

Carbapenems are broad-spectrum beta-lactam antibiotics, which are often considered as the antibiotics of last resort. A naturally occurring carbapenem, thienamycin, was first discovered in Streptomyces cattleya. This diagram shows how a simple carbapenem, carbapenem-3-carboxylate, is synthesized from malonyl-CoA and pyrroline-5-carboxylate. For structurally complex carbapenems, such as thienamycin, olivanic acid, epi-thienamycin and carbapenems of the OA-6129 group, uncertainty remains about the mechanism and timing for the inversion of the C-5 carbapenam bridgehead, the desaturation of the C-2/C-3 bond and the attachment of the C-2 and C-6 side chains.

Reactions
L-Glutamate => L-Glutamyl 5-phosphate. ATP + L-Glutamate <=> ADP + L-Glutamyl 5-phosphate (R00239, EC 2.7.2.11). Catalysed by glutamate 5-kinase: proB (IMZ30_10240).
L-Glutamyl 5-phosphate => L-Glutamate 5-semialdehyde. L-Glutamate 5-semialdehyde + Orthophosphate + NADP+ <=> L-Glutamyl 5-phosphate + NADPH + H+ (R03313, EC 1.2.1.41). Catalysed by glutamate-5-semialdehyde dehydrogenase: IMZ30_10235.
